Pathway: Mismatch repair - Marinomonas pontica
KEGG pathway mpon03430
Organism: Marinomonas pontica (Prokaryotes > Bacteria > other Gammaproteobacteria > Marinomonas)
Derived from the reference map by orthology, which does not show that the pathway is active here.
Only part of this genome's gene assignments is listed here.
Class: Genetic Information Processing > Replication and repair

[Genes]
sbcB (MACH16_13670): exodeoxyribonuclease I [K01141; EC 3.1.11.1]
ligA_2 (MACH16_23840): DNA ligase [K01972; EC 6.5.1.2]
MACH16_08820: DNA-directed DNA polymerase [K02337; EC 2.7.7.7]
dnaN (MACH16_00020): DNA polymerase III subunit beta [K02338; EC 2.7.7.7]
holA (MACH16_20860): DNA polymerase III subunit delta [K02340; EC 2.7.7.7]
holB (MACH16_16520): DNA polymerase III subunit delta' [K02341; EC 2.7.7.7]
dnaQ (MACH16_11920): DNA polymerase III subunit epsilon [K02342; EC 2.7.7.7]
MACH16_28220: DNA polymerase III subunit epsilon [K02342; EC 2.7.7.7]
MACH16_30910: 3'-5' exonuclease [K02342; EC 2.7.7.7]
MACH16_17750: hypothetical protein [K02343; EC 2.7.7.7]
mutS (MACH16_26070): DNA mismatch repair protein MutS [K03555]
mutL (MACH16_18600): DNA mismatch repair protein MutL [K03572]
xseA (MACH16_04430): exodeoxyribonuclease 7 large subunit [K03601; EC 3.1.11.6]
xseB (MACH16_07940): exodeoxyribonuclease 7 small subunit [K03602; EC 3.1.11.6]
MACH16_17330: DNA helicase [K03657; EC 5.6.2.4]
uvrD (MACH16_31900): DNA helicase [K03657; EC 5.6.2.4]
recJ (MACH16_26300): single-stranded-DNA-specific exonuclease [K07462; EC 3.1.-.-]
